L-lysine degradation via saccharopine pathway in [Bacillus] selenitireducens MLS10

Class: Amino-acid degradation. Proteins placed by automatic annotation (unreviewed entries).

Sub-pathway: glutaryl-CoA from L-lysine
Step 6 of 6: dihydrolipoyllysine-residue succinyltransferase (EC 2.3.1.61). Genes: Bsel_2044 (D6XUR2)
  N(6)-[(R)-dihydrolipoyl]-L-lysyl-[protein] + succinyl-CoA = N(6)-[(R)-S(8)-succinyldihydrolipoyl]-L-lysyl-[protein] + CoA [RHEA:15213]
